# maker-scaffold00995-augustus-gene-0.36 targets (part 2 of 4)

Organism: Castanea mollissima
Source: PlantRegMap

Genes with the motif in their promoter, continued:
g69001, maker-scaffold00325-snap-gene-0.41, g34202, augustus_masked-scaffold07442-abinit-gene-0.2, g5238, g56166, maker-scaffold02350-augustus-gene-0.22, g12408, g42848, g45975, g72556, g69884, g75311, g74963, g68118, g75486, g46650, g12904, snap_masked-scaffold00389-abinit-gene-0.13, g59579, g64864, g61788, maker-scaffold00186-snap-gene-0.41, g72609, g15208,
g77413, g46982, g30252, g79539, g65771, g76329, augustus_masked-scaffold19405-abinit-gene-0.1, g15955, maker-scaffold02132-augustus-gene-0.23, g23904, g18683, augustus_masked-scaffold25777-abinit-gene-0.0, g54583, augustus_masked-scaffold00100-abinit-gene-0.5, g17137, g9326, maker-scaffold03876-augustus-gene-0.22, maker-scaffold16687-augustus-gene-0.5, g3597, g53542, augustus_masked-scaffold38449-abinit-gene-0.0, maker-scaffold01165-snap-gene-0.33, g77018, augustus_masked-scaffold00664-abinit-gene-0.3, g79354,
g17119, maker-scaffold00067-augustus-gene-1.37, g13060, maker-scaffold07034-snap-gene-0.26, maker-scaffold10521-augustus-gene-0.8, g32694, maker-scaffold06007-snap-gene-0.23, g73027, g78733, g69816, augustus_masked-scaffold00491-abinit-gene-0.10, maker-scaffold01849-augustus-gene-0.30, g7155, g56781, g65734, g62266, augustus_masked-scaffold01293-abinit-gene-0.2, g48077, maker-scaffold03387-augustus-gene-0.19, g19394, g7615, g24876, maker-scaffold04347-augustus-gene-0.10, g66923, maker-scaffold04895-augustus-gene-0.20,
g80269, g44083, snap_masked-scaffold01602-abinit-gene-0.13, g2726, g36551, g38377, augustus_masked-scaffold00776-abinit-gene-0.9, g69742, snap_masked-scaffold39435-abinit-gene-0.2, maker-scaffold06816-augustus-gene-0.7, g64409, maker-scaffold02914-augustus-gene-0.14, augustus_masked-scaffold03014-abinit-gene-0.0, maker-scaffold02549-snap-gene-0.32, maker-scaffold25617-snap-gene-0.4, maker-scaffold01110-augustus-gene-0.32, g59622, maker-scaffold01653-augustus-gene-0.32, snap_masked-scaffold03433-abinit-gene-0.14, maker-scaffold04816-augustus-gene-0.21, snap_masked-scaffold06008-abinit-gene-0.9, snap_masked-scaffold01008-abinit-gene-0.18, snap_masked-scaffold08952-abinit-gene-0.5, g18090, g26039,
augustus_masked-scaffold03498-abinit-gene-0.1, maker-scaffold08083-snap-gene-0.5, maker-scaffold01397-augustus-gene-0.39, maker-scaffold03017-snap-gene-0.18, maker-scaffold05549-augustus-gene-0.15, g70238, g79262, maker-scaffold00133-augustus-gene-1.20, g36080, maker-scaffold18994-augustus-gene-0.2, g22064, maker-scaffold02056-augustus-gene-0.28, g79171, g30980, g50873, g36944, augustus_masked-scaffold06109-abinit-gene-0.1, snap_masked-scaffold13134-abinit-gene-0.3, snap_masked-scaffold02422-abinit-gene-0.18, g6920, g16761, augustus_masked-scaffold03618-abinit-gene-0.5, maker-scaffold00902-snap-gene-0.52, augustus_masked-scaffold00922-abinit-gene-0.6, snap_masked-scaffold04387-abinit-gene-0.5,
snap_masked-scaffold07541-abinit-gene-0.10, snap_masked-scaffold00423-abinit-gene-0.16, g1937, augustus_masked-scaffold00434-abinit-gene-1.1, g11568, augustus_masked-scaffold00551-abinit-gene-0.3, augustus_masked-scaffold00081-abinit-gene-1.2, g57097, g50460, snap_masked-scaffold01464-abinit-gene-0.15, maker-scaffold02730-augustus-gene-0.31, snap_masked-scaffold40774-abinit-gene-0.2, g79016, g58894, g60997, g40118, g20523, augustus_masked-scaffold07152-abinit-gene-0.3, maker-scaffold01098-augustus-gene-0.31, g43884, maker-scaffold12161-augustus-gene-0.3, g34836, g68297, maker-scaffold16039-snap-gene-0.5, g78773,
maker-scaffold31914-snap-gene-0.3, g26495, g74804, g33976, g28026, maker-scaffold01840-snap-gene-0.32, g77044, maker-scaffold00439-snap-gene-0.26, maker-scaffold07326-augustus-gene-0.11, g44365, maker-scaffold01727-augustus-gene-0.33, g50168, g54199, maker-scaffold00678-snap-gene-0.24, augustus_masked-scaffold38799-abinit-gene-0.0, g5372, g76249, maker-scaffold01479-augustus-gene-0.26, g61061, maker-scaffold12336-augustus-gene-0.8, g71728, maker-scaffold00325-snap-gene-0.42, maker-scaffold04367-snap-gene-0.15, g13441, g52311,
g20291, maker-scaffold08299-augustus-gene-0.10, g51094, g10541, g76919, snap_masked-scaffold18865-abinit-gene-0.1, g23094, g68360, g80268, g78927, g56648, g2225, g41844, g18251, g77274, maker-scaffold15955-augustus-gene-0.4, g59947, augustus_masked-scaffold00552-abinit-gene-0.0, g52555, g7414, snap_masked-scaffold39435-abinit-gene-0.3, maker-scaffold04042-augustus-gene-0.14, g78849, g52123, augustus_masked-scaffold06558-abinit-gene-0.1,
g65368, g52654, maker-scaffold00587-snap-gene-0.44, g20335, g26007, g48649, maker-scaffold04730-augustus-gene-0.13, maker-scaffold07541-snap-gene-0.17, augustus_masked-scaffold35835-abinit-gene-0.1, g42013, g69288, maker-scaffold02496-snap-gene-0.29, g7987, g78016, maker-scaffold37437-snap-gene-0.6, maker-scaffold02893-snap-gene-0.48, g72598, g11830, g33211, maker-scaffold14953-snap-gene-0.3, g2507, g68027, g79433, augustus_masked-scaffold10583-abinit-gene-0.0, g80264,
g72547, g41221, g65434, augustus_masked-scaffold09324-abinit-gene-0.0, g4910, g42701, g11512, maker-scaffold02308-augustus-gene-0.26, g20603, maker-scaffold00213-snap-gene-0.44, g28176, augustus_masked-scaffold05591-abinit-gene-0.5, g52217, g73914, g80263, g5761, snap_masked-scaffold27637-abinit-gene-0.1, g76220, g28155, g33026, g80031, g29309, augustus_masked-scaffold00766-abinit-gene-0.13, g77087, g44243,
g75510, augustus_masked-scaffold01413-abinit-gene-0.10, g35403, g29300, g20107, augustus_masked-scaffold10282-abinit-gene-0.0, g69576, g36958, g4002, g69958, augustus_masked-scaffold04339-abinit-gene-0.2, g38672, g42881, g6078, g61442, g9421, g33024, maker-scaffold08905-snap-gene-0.8, g78867, maker-scaffold01255-snap-gene-0.32, g76996, g77107, maker-scaffold01386-augustus-gene-0.42, g80204, maker-scaffold04391-snap-gene-0.17,
g18434, g2849, g74340, g75636, maker-scaffold01818-augustus-gene-0.23, maker-scaffold02023-augustus-gene-0.31, augustus_masked-scaffold02769-abinit-gene-0.7, g13672, g30007, g35219, maker-scaffold15698-snap-gene-0.0, g72164, g71821, g69231, maker-scaffold02132-augustus-gene-0.27, g66304, maker-scaffold15481-augustus-gene-0.8, maker-scaffold27485-augustus-gene-0.4, g78285, g32715, maker-scaffold11605-snap-gene-0.13, g19013, g51376, g42513, g69257,
g68134, maker-scaffold14380-snap-gene-0.7, augustus_masked-scaffold01331-abinit-gene-0.5, augustus_masked-scaffold13160-abinit-gene-0.0, g34701, g30239, g56381, augustus_masked-scaffold04327-abinit-gene-0.3, maker-scaffold00270-snap-gene-0.28, maker-scaffold09573-augustus-gene-0.10, g69466, maker-scaffold05312-augustus-gene-0.11, maker-scaffold13618-snap-gene-0.4, augustus_masked-scaffold12592-abinit-gene-0.0, g29616, g3804, snap_masked-scaffold04699-abinit-gene-0.9, g72158, g74716, g59166, augustus_masked-scaffold00485-abinit-gene-0.2, g71634, g64246, g80073, maker-scaffold01485-augustus-gene-0.31,
augustus_masked-scaffold00678-abinit-gene-0.6, g14562, augustus_masked-scaffold28698-abinit-gene-0.1, maker-scaffold07511-augustus-gene-0.7, g1471, g79631, g43345, maker-scaffold35776-snap-gene-0.7, g21086, g29236, g68343, g67433, g73884, g78063, g54117, g48260, g34223, maker-scaffold05533-augustus-gene-0.5, g35577, maker-scaffold19661-augustus-gene-0.5, g19004, g34923, g77164, g54790, g78916,
augustus_masked-scaffold00073-abinit-gene-1.13, augustus_masked-scaffold05304-abinit-gene-0.5, g14975, g78351, augustus_masked-scaffold07334-abinit-gene-0.0, g38150, g73969, g77131, g58396, g22840, g21482, g54685, augustus_masked-scaffold13254-abinit-gene-0.0, g70044, g73904, g7103, g68601, g50866, g71565, g68538, g79218, g4984, maker-scaffold00024-augustus-gene-1.50, maker-scaffold15950-snap-gene-0.6, maker-scaffold03056-snap-gene-0.15,
g6836, maker-scaffold04373-augustus-gene-0.14, g52550, maker-scaffold02509-snap-gene-0.22, maker-scaffold24161-augustus-gene-0.4, maker-scaffold00221-snap-gene-0.32, maker-scaffold00491-augustus-gene-1.12, g12546, g45577, g76791, maker-scaffold04308-augustus-gene-0.16, g13325, maker-scaffold00042-snap-gene-0.41, g6042, maker-scaffold01613-snap-gene-0.43, augustus_masked-scaffold04499-abinit-gene-0.2, g71336, g61683, g31208, g71705, g23683, maker-scaffold02528-snap-gene-0.33, g11429, g79036, g48908,
maker-scaffold20232-augustus-gene-0.3, snap_masked-scaffold06432-abinit-gene-0.7, g23016, g45740, maker-scaffold00717-snap-gene-0.43, augustus_masked-scaffold09819-abinit-gene-0.4, augustus_masked-scaffold30721-abinit-gene-0.1, g33720, maker-scaffold00469-snap-gene-0.42, g59498, g78866, augustus_masked-scaffold15102-abinit-gene-0.0, g48582, g69043, g73538, g1647, g22994, g72256, g49635, augustus_masked-scaffold00956-abinit-gene-0.9, augustus_masked-scaffold15656-abinit-gene-0.0, g21781, g78971, maker-scaffold01744-snap-gene-0.38, g16892,
snap_masked-scaffold01447-abinit-gene-0.18, maker-scaffold01366-snap-gene-0.29, g70343, g18932, augustus_masked-scaffold02273-abinit-gene-0.7, g31070, g7480, g72440, g15724, maker-scaffold00937-snap-gene-0.36, augustus_masked-scaffold10645-abinit-gene-0.0, g35076, maker-scaffold00059-augustus-gene-1.42, augustus_masked-scaffold22496-abinit-gene-0.0, g72696, g64193, g58874, augustus_masked-scaffold02461-abinit-gene-0.0, g46274, g27008, g10035, maker-scaffold00737-augustus-gene-0.36, g42320, g74839, maker-scaffold26050-snap-gene-0.6,
augustus_masked-scaffold07185-abinit-gene-0.2, g3779, snap_masked-scaffold10769-abinit-gene-0.5, g25837, g572, g15483, maker-scaffold33764-augustus-gene-0.5, g68760, g49708, maker-scaffold00455-snap-gene-1.8, maker-scaffold00761-augustus-gene-0.50, g34372, maker-scaffold02402-snap-gene-0.19, g52856, g68176, augustus_masked-scaffold00813-abinit-gene-0.13, maker-scaffold01814-snap-gene-0.34, g56493, snap_masked-scaffold05793-abinit-gene-0.11, g8803, snap_masked-scaffold10688-abinit-gene-0.7, g64766, g73681, g74083, g27398,
g16308, maker-scaffold06262-snap-gene-0.16, g20183, maker-scaffold01809-augustus-gene-0.16, g53089, g42695, g3488, g39941, g11288, g71999, g18649, maker-scaffold01255-augustus-gene-0.26, g2039, maker-scaffold00476-snap-gene-0.43, g78978, maker-scaffold00240-augustus-gene-1.25, g32928, augustus_masked-scaffold05404-abinit-gene-0.0, augustus_masked-scaffold00971-abinit-gene-0.7, maker-scaffold02685-augustus-gene-0.24, maker-scaffold14381-snap-gene-0.10, g27892, g51097, augustus_masked-scaffold31025-abinit-gene-0.0, g73804,
g23156, g58858, g70281, maker-scaffold00820-snap-gene-0.47, maker-scaffold00361-augustus-gene-0.20, augustus_masked-scaffold35187-abinit-gene-0.1, augustus_masked-scaffold06916-abinit-gene-0.0, g65194, g36379, g22720, g63072, maker-scaffold15425-augustus-gene-0.4, maker-scaffold00834-augustus-gene-0.36, g53723, g41327, g55095, g35182, g17222, augustus_masked-scaffold06032-abinit-gene-0.0, maker-scaffold00768-augustus-gene-0.39, g11585, g25934, g75867, g66784, g73155,
g53437, augustus_masked-scaffold15374-abinit-gene-0.0, maker-scaffold00615-augustus-gene-0.46, maker-scaffold00213-snap-gene-0.45, snap_masked-scaffold26012-abinit-gene-0.1, augustus_masked-scaffold00435-abinit-gene-1.3, augustus_masked-scaffold22765-abinit-gene-0.0, g77065, g62938, g73235, snap_masked-scaffold12483-abinit-gene-0.3, g39278, g75037, maker-scaffold02921-augustus-gene-0.25, g67176, g17444, g5784, snap_masked-scaffold08530-abinit-gene-0.5, g68166, g47735, g59161, maker-scaffold01425-snap-gene-0.54, maker-scaffold02845-snap-gene-0.36, maker-scaffold03700-snap-gene-0.23, augustus_masked-scaffold01594-abinit-gene-0.2,
snap_masked-scaffold01751-abinit-gene-0.10, maker-scaffold02350-snap-gene-0.30, g46896, maker-scaffold00899-augustus-gene-0.36, g39522, maker-scaffold03119-snap-gene-0.24, g77076, g47595, g20124, augustus_masked-scaffold34683-abinit-gene-0.0, maker-scaffold04344-augustus-gene-0.9, maker-scaffold07459-augustus-gene-0.8, g20149, snap_masked-scaffold03983-abinit-gene-0.15, g43972, maker-scaffold01615-snap-gene-0.46, snap_masked-scaffold11373-abinit-gene-0.2, g51561, maker-scaffold04889-snap-gene-0.30, g67128, maker-scaffold17662-augustus-gene-0.3, maker-scaffold03443-augustus-gene-0.17, g25608, g17136, g79078,
g74818, maker-scaffold08760-augustus-gene-0.10, maker-scaffold11644-snap-gene-0.8, maker-scaffold00043-augustus-gene-1.40, g22162, augustus_masked-scaffold07702-abinit-gene-0.4, g17441, g40647, maker-scaffold06385-snap-gene-0.18, g68890, g16760, g39966, g59770, maker-scaffold08811-augustus-gene-0.6, maker-scaffold18791-snap-gene-0.2, g75235, g72546, g31746, g5180, maker-scaffold00677-augustus-gene-0.33, g20743, g10141, maker-scaffold02966-augustus-gene-0.11, g78338, g43622,
g11086, maker-scaffold06878-augustus-gene-0.8, g64107, g29183, g15282, g77844, augustus_masked-scaffold00703-abinit-gene-0.10, augustus_masked-scaffold03713-abinit-gene-0.3, g24373, maker-scaffold00256-augustus-gene-0.32, maker-scaffold19465-snap-gene-0.2, maker-scaffold00009-augustus-gene-1.31, maker-scaffold11321-snap-gene-0.6, g31255, augustus_masked-scaffold05822-abinit-gene-0.0, g47062, g13525, g33936, maker-scaffold07037-snap-gene-0.9, g74810, maker-scaffold02149-snap-gene-0.34, g69110, g62963, g79571, maker-scaffold12575-augustus-gene-0.6,
g54501, maker-scaffold00130-snap-gene-1.30, g77140, maker-scaffold01463-snap-gene-0.37, maker-scaffold10805-snap-gene-0.10, g38365, g56515, g8710, g46722, g79152, g9174, g47047, g39629, maker-scaffold00206-augustus-gene-0.45, g35539, augustus_masked-scaffold01343-abinit-gene-0.10, augustus_masked-scaffold04809-abinit-gene-0.4, g51212, g79263, g14949, g18120, augustus_masked-scaffold03363-abinit-gene-0.1, g66611, augustus_masked-scaffold05033-abinit-gene-0.0, g54902,
maker-scaffold00050-snap-gene-1.61, g66669, g27239, g49153, maker-scaffold00773-snap-gene-0.36, g16826, g59230, g74646, maker-scaffold07394-augustus-gene-0.14, maker-scaffold03541-augustus-gene-0.16, maker-scaffold18386-augustus-gene-0.5, g43326, augustus_masked-scaffold27996-abinit-gene-0.0, g29302, g18664, maker-scaffold04668-snap-gene-0.22, augustus_masked-scaffold04783-abinit-gene-0.3, g24257, snap_masked-scaffold41153-abinit-gene-0.2, maker-scaffold35620-snap-gene-0.4, augustus_masked-scaffold33831-abinit-gene-0.1, g64741, g11057, g80108, g14702,
augustus_masked-scaffold00749-abinit-gene-0.7, g21430, g58746, augustus_masked-scaffold01514-abinit-gene-0.4, g76498, maker-scaffold06515-snap-gene-0.17, g5866, g4460, g10916, g14770, g44659, augustus_masked-scaffold02790-abinit-gene-0.8, g64515, g1097, maker-scaffold06086-augustus-gene-0.7, g68413, snap_masked-scaffold06587-abinit-gene-0.7, maker-scaffold09123-snap-gene-0.18, g72599, g37534, maker-scaffold04205-augustus-gene-0.14, g7975, augustus_masked-scaffold08100-abinit-gene-0.0, g15715, maker-scaffold13117-snap-gene-0.10,
g1226, augustus_masked-scaffold04320-abinit-gene-0.7, g71218, g22014, g54598, g8807, g30058, g70527, g42567, g72425, maker-scaffold04889-snap-gene-0.33, maker-scaffold03287-augustus-gene-0.18, maker-scaffold01554-snap-gene-0.86, snap_masked-scaffold36134-abinit-gene-0.5, g63154, maker-scaffold02479-snap-gene-0.26, snap_masked-scaffold06152-abinit-gene-0.13, g8106, maker-scaffold06391-snap-gene-0.15, g55351, maker-scaffold03191-snap-gene-0.20, maker-scaffold11697-augustus-gene-0.5, g60112, g65131, g29776,
g62590, maker-scaffold01663-augustus-gene-0.31, g69261, g65868, maker-scaffold02981-snap-gene-0.26, g26159, augustus_masked-scaffold10809-abinit-gene-0.1, maker-scaffold08873-snap-gene-0.14, g42926, maker-scaffold03228-augustus-gene-0.18, augustus_masked-scaffold06416-abinit-gene-0.3, maker-scaffold05997-snap-gene-0.16, g17100, g6238, g71779, g78541, g39457, g23640, maker-scaffold09069-augustus-gene-0.9, g1822, g35993, g1738, maker-scaffold00791-snap-gene-0.38, augustus_masked-scaffold01748-abinit-gene-0.5, g69772,
g67748, g37199, maker-scaffold05419-snap-gene-0.10, maker-scaffold03466-snap-gene-0.16, maker-scaffold01238-augustus-gene-0.41, snap_masked-scaffold01327-abinit-gene-0.18, g40075, maker-scaffold09712-augustus-gene-0.11, maker-scaffold01979-snap-gene-0.17, g66172, snap_masked-scaffold02225-abinit-gene-0.17, maker-scaffold22041-augustus-gene-0.1, g65078, g54832, g57763, maker-scaffold00931-snap-gene-0.47, g6383, g62734, maker-scaffold04231-snap-gene-0.31, augustus_masked-scaffold20199-abinit-gene-0.0, g80015, g61809, g74549, maker-scaffold07840-snap-gene-0.12, augustus_masked-scaffold34747-abinit-gene-0.1,
maker-scaffold00359-snap-gene-1.13, g76852, g71959, augustus_masked-scaffold05278-abinit-gene-0.3, maker-scaffold02406-snap-gene-0.26, g3770, g42836, maker-scaffold02140-augustus-gene-0.22, maker-scaffold03570-augustus-gene-0.12, augustus_masked-scaffold16667-abinit-gene-0.0, g24162, g66004, g23755, augustus_masked-scaffold00895-abinit-gene-0.8, g1044, g31116, g46165, g66010, g53702, g5402, g20122, snap_masked-scaffold08000-abinit-gene-0.8, g80227, g51285, augustus_masked-scaffold00619-abinit-gene-0.8,
augustus_masked-scaffold06275-abinit-gene-0.1, g60770, augustus_masked-scaffold27886-abinit-gene-0.1, maker-scaffold06465-snap-gene-0.14, maker-scaffold03099-snap-gene-0.26, g63657, maker-scaffold00358-augustus-gene-0.46, g65004, g79946, augustus_masked-scaffold03173-abinit-gene-0.1, g66165, g46429, g60938, maker-scaffold08240-augustus-gene-0.10, g76753, g9266, g8091, g78135, g16819, g41617, g51623, augustus_masked-scaffold07837-abinit-gene-0.5, augustus_masked-scaffold19076-abinit-gene-0.0, g73801, g5631,
maker-scaffold00003-augustus-gene-3.12, snap_masked-scaffold14628-abinit-gene-0.12, maker-scaffold00076-snap-gene-0.53, maker-scaffold02707-augustus-gene-0.21, augustus_masked-scaffold03834-abinit-gene-0.0, g45218, g42315, g79788, g49900, g1488, augustus_masked-scaffold04500-abinit-gene-0.1, g39294, maker-scaffold02243-augustus-gene-0.31, g70607, g47711, snap_masked-scaffold40531-abinit-gene-0.1, g20287, g9233, g78934, maker-scaffold02228-snap-gene-0.40, g66791, g39471, g1493, g59699, g5855,
g60357, g9654, maker-scaffold01507-augustus-gene-0.27, augustus_masked-scaffold01338-abinit-gene-0.13, maker-scaffold05742-augustus-gene-0.8, maker-scaffold04541-snap-gene-0.11, maker-scaffold08990-snap-gene-0.9, g29355, g79089, g77674, g75613, maker-scaffold02015-snap-gene-0.32, g12314, g10008, maker-scaffold01577-snap-gene-0.45, g65949, g13911, g16536, g8061, maker-scaffold04851-augustus-gene-0.19, g58172, g77235, g57201, maker-scaffold00033-snap-gene-1.40, snap_masked-scaffold04563-abinit-gene-0.3,
g80192, maker-scaffold00993-snap-gene-0.59, g43480, augustus_masked-scaffold08655-abinit-gene-0.1, g32586, g15696, maker-scaffold12015-snap-gene-0.6, g24452, snap_masked-scaffold03308-abinit-gene-0.21, g45995, g78631, g35994, g18332, maker-scaffold14811-augustus-gene-0.4, augustus_masked-scaffold38250-abinit-gene-0.1, g22805, maker-scaffold06991-snap-gene-0.13, g18002, augustus_masked-scaffold41024-abinit-gene-0.1, g31298, g24349, snap_masked-scaffold00059-abinit-gene-1.27, g76643, maker-scaffold00557-snap-gene-1.15, g71348,
g77516, maker-scaffold00639-snap-gene-0.51, augustus_masked-scaffold22526-abinit-gene-0.1, augustus_masked-scaffold02335-abinit-gene-0.1, g59453, maker-scaffold39991-augustus-gene-0.5, g79072, g9804, g41823, g76757, g78283, g6217, g33075, g52951, maker-scaffold02589-augustus-gene-0.12, g19948, g2914, snap_masked-scaffold27663-abinit-gene-0.1, g22888, augustus_masked-scaffold07278-abinit-gene-0.2, g29473, g21039, g33972, g69034, maker-scaffold19146-snap-gene-0.3,
g71063, g18765, g15127, g21202, g68893, g59318, maker-scaffold08760-augustus-gene-0.9, augustus_masked-scaffold11292-abinit-gene-0.1, augustus_masked-scaffold09596-abinit-gene-0.3, g45495, g67605, augustus_masked-scaffold01130-abinit-gene-0.1, snap_masked-scaffold01377-abinit-gene-0.24, g1305, maker-scaffold00149-snap-gene-0.43, augustus_masked-scaffold03716-abinit-gene-0.10, g22889, snap_masked-scaffold12694-abinit-gene-0.6, g20379, maker-scaffold03361-augustus-gene-0.16, g39372, maker-scaffold01209-snap-gene-0.39, augustus_masked-scaffold00234-abinit-gene-1.3, g21625, g52535,
maker-scaffold39884-augustus-gene-0.4, augustus_masked-scaffold02364-abinit-gene-0.0, augustus_masked-scaffold07436-abinit-gene-0.1, maker-scaffold01600-augustus-gene-0.31, g43476, g16788, g32293, maker-scaffold10619-snap-gene-0.13, maker-scaffold03667-snap-gene-0.17, maker-scaffold04045-snap-gene-0.30, g69237, g60012, g75734, g15356, maker-scaffold00003-snap-gene-2.39, maker-scaffold00661-snap-gene-0.41, maker-scaffold00209-snap-gene-1.34, g55955, g34279, g63662, maker-scaffold01375-snap-gene-0.42, augustus_masked-scaffold00133-abinit-gene-0.4, snap_masked-scaffold13253-abinit-gene-0.5, g23128, augustus_masked-scaffold14222-abinit-gene-0.0,
maker-scaffold09553-snap-gene-0.8, augustus_masked-scaffold16217-abinit-gene-0.3, augustus_masked-scaffold13889-abinit-gene-0.2, g41891, maker-scaffold01009-augustus-gene-0.43, augustus_masked-scaffold00206-abinit-gene-0.16, g75298, maker-scaffold03541-snap-gene-0.19, maker-scaffold02941-snap-gene-0.20, g65553, snap_masked-scaffold03590-abinit-gene-0.26, maker-scaffold00258-augustus-gene-0.42, g80005, maker-scaffold02779-augustus-gene-0.16, maker-scaffold00110-augustus-gene-1.44, maker-scaffold00823-augustus-gene-0.46, g20732, maker-scaffold05361-augustus-gene-0.17, augustus_masked-scaffold02823-abinit-gene-0.3, augustus_masked-scaffold02074-abinit-gene-0.6, g33231, maker-scaffold09415-augustus-gene-0.11, maker-scaffold00560-snap-gene-0.42, augustus_masked-scaffold33156-abinit-gene-0.1, g15132,
g45160, maker-scaffold01280-snap-gene-0.30, g23440, g66210, g72819, augustus_masked-scaffold00076-abinit-gene-0.19, g27943, g54382, maker-scaffold01728-augustus-gene-0.27, g58054, g41841, g75371, maker-scaffold06069-snap-gene-0.16, g16751, g77798, maker-scaffold00176-snap-gene-1.27, g7507, maker-scaffold15230-snap-gene-0.5, augustus_masked-scaffold05983-abinit-gene-0.4, g21803, g57708, g49056, g28597, maker-scaffold23856-snap-gene-0.3, g25832,
g72076, maker-scaffold06189-snap-gene-0.17, maker-scaffold00352-augustus-gene-0.35, g55298, augustus_masked-scaffold02692-abinit-gene-0.7, g44274, g53370, augustus_masked-scaffold25107-abinit-gene-0.0, g25511, g61321, g30289, g61393, maker-scaffold02698-augustus-gene-0.21, maker-scaffold00779-augustus-gene-0.29, maker-scaffold07358-augustus-gene-0.16, maker-scaffold08974-augustus-gene-0.9, maker-scaffold00005-snap-gene-2.51, g43648, g63404, maker-scaffold00384-snap-gene-0.36, maker-scaffold09226-snap-gene-0.16, maker-scaffold05754-snap-gene-0.15, g38384, maker-scaffold08032-snap-gene-0.9, g30993,
g41519, g13155, maker-scaffold07020-snap-gene-0.8, g71062, g57511, maker-scaffold08886-augustus-gene-0.8, g57550, g1701, g42357, g22983, g78377, snap_masked-scaffold02567-abinit-gene-0.20, g69909, g78092, maker-scaffold02583-augustus-gene-0.30, g11614, augustus_masked-scaffold00500-abinit-gene-0.5, maker-scaffold05357-snap-gene-0.19, g77645, maker-scaffold00945-snap-gene-0.40, augustus_masked-scaffold07864-abinit-gene-0.5, g16594, maker-scaffold02999-augustus-gene-0.26, augustus_masked-scaffold03471-abinit-gene-0.0, g70852,
g73300, maker-scaffold02009-augustus-gene-0.24, g8754, maker-scaffold00028-snap-gene-1.55, g67829, g59556, g67504, maker-scaffold03847-snap-gene-0.24, g50806, g14280, maker-scaffold05416-snap-gene-0.19, g10665, augustus_masked-scaffold06085-abinit-gene-0.3, g79714, g53000, g21570, maker-scaffold04480-snap-gene-0.14, maker-scaffold00166-snap-gene-1.46, g72605, g10592, maker-scaffold11497-augustus-gene-0.7, g69901, g57789, maker-scaffold00989-snap-gene-0.26, maker-scaffold00068-augustus-gene-1.31,
g10506, g45334, g78844, g45513, g49292, augustus_masked-scaffold04241-abinit-gene-0.6, g79320, g40136, maker-scaffold22718-snap-gene-0.7, g61207, augustus_masked-scaffold01347-abinit-gene-0.12, g33686, g69807, g42212, g35978, g16693, g30141, maker-scaffold13322-augustus-gene-0.2, g80282, g40093, maker-scaffold30760-snap-gene-0.5, maker-scaffold00978-augustus-gene-0.40, g40755, maker-scaffold08611-augustus-gene-0.7, snap_masked-scaffold01125-abinit-gene-0.34
